Organism: Mus musculus (translated from human by orthology)
Evidence: text mining, prediction, high-throughput screens or automatic expansion of pathway diagrams; not curated as such by hand

Text-mined or predicted regulation:
- Transcription factors without a cited paper, each regulates transcription of [this gene product]: Etv1, Meis1, Vdr [ReMap, DoRothEA confidence D]; Gata2 [ENCODE-proximal]

Target: Smim3
Identifier: Q99PE5
Protein name: Small integral membrane protein 3